(R)-noradrenaline biosynthesis in Ictidomys tridecemlineatus

Class: Catecholamine biosynthesis. Proteins placed by automatic annotation (unreviewed entries).

Sub-pathway: (R)-noradrenaline from dopamine
Step 1 of 1: dopamine beta-monooxygenase (EC 1.14.17.1). Genes: Dbh (I3NFC1)
  dopamine + 2 L-ascorbate + O2 = (R)-noradrenaline + 2 monodehydro-L-ascorbate radical + H2O [RHEA:19117]
